NAD(+) biosynthesis in Babesia ovata

Class: Cofactor biosynthesis. Proteins placed by automatic annotation (unreviewed entries).

Other members. Genes: BOVATA_009350 (A0A2H6K8V6)
